EMBL GEMs Brevibacillus laterosporus LMG 15441: Transport, Inner Membrane
Organism: Brevibacillus laterosporus LMG 15441
106 reactions and 50 genes.
The model file names no subsystems; reactions are grouped by the subsystem or pathway that their identifiers have in BiGG, VMH, KEGG or MetaCyc, so a group may be only a fragment of its pathway.

1. 1,2 diacylglycerol transport via flipping (periplasm to cytoplasm, n-C14:0)
   1,2-Diacyl-sn-glycerol (ditetradecanoyl, n-C14:0) [periplasm] -> 1,2-Diacyl-sn-glycerol (ditetradecanoyl, n-C14:0) [cytosol]

2. 1,2 diacylglycerol transport via flipping (periplasm to cytoplasm, n-C16:1)
   1,2-Diacyl-sn-glycerol (dihexadec-9-enoyl, n-C16:1) [periplasm] -> 1,2-Diacyl-sn-glycerol (dihexadec-9-enoyl, n-C16:1) [cytosol]

3. 1,2 diacylglycerol transport via flipping (periplasm to cytoplasm, n-C18:0)
   1,2-Diacyl-sn-glycerol (dioctadecanoyl, n-C18:0) [periplasm] -> 1,2-Diacyl-sn-glycerol (dioctadecanoyl, n-C18:0) [cytosol]

4. 1,2 diacylglycerol transport via flipping (periplasm to cytoplasm, n-C18:1)
   1,2-Diacyl-sn-glycerol (dioctadec-11-enoyl, n-C18:1) [periplasm] -> 1,2-Diacyl-sn-glycerol (dioctadec-11-enoyl, n-C18:1) [cytosol]

5. 2-Acyl-sn-glycero-3-phosphatidate (n-C12:0) transporter via facilitated diffusion (periplasm)
   2-dodecanoyl-sn-glycerol 3-phosphate [periplasm] -> 2-dodecanoyl-sn-glycerol 3-phosphate [cytosol]
   Genes: WP_003337027.1

6. 2-Acyl-sn-glycero-3-phosphatidate (n-C14:1) transporter via facilitated diffusion (periplasm)
   2-tetradec-7-enoyl-sn-glycerol 3-phosphate [periplasm] -> 2-tetradec-7-enoyl-sn-glycerol 3-phosphate [cytosol]
   Genes: WP_003337027.1

7. 2-Acyl-sn-glycero-3-phosphoethanolamine (n-C12:0) transporter via facilitated diffusion (periplasm)
   2-Acyl-sn-glycero-3-phosphoethanolamine (n-C12:0) [periplasm] -> 2-Acyl-sn-glycero-3-phosphoethanolamine (n-C12:0) [cytosol]
   Genes: WP_003337027.1

8. 2-Acyl-sn-glycero-3-phosphoethanolamine (n-C14:0) transporter via facilitated diffusion (periplasm)
   2-Acyl-sn-glycero-3-phosphoethanolamine (n-C14:0) [periplasm] -> 2-Acyl-sn-glycero-3-phosphoethanolamine (n-C14:0) [cytosol]
   Genes: WP_003337027.1

9. 2-Acyl-sn-glycero-3-phosphoethanolamine (n-C14:1) transporter via facilitated diffusion (periplasm)
   2-Acyl-sn-glycero-3-phosphoethanolamine (n-C14:1) [periplasm] -> 2-Acyl-sn-glycero-3-phosphoethanolamine (n-C14:1) [cytosol]
   Genes: WP_003337027.1

10. 2-Acyl-sn-glycero-3-phosphoethanolamine (n-C16:0) transporter via facilitated diffusion (periplasm)
   2-Acyl-sn-glycero-3-phosphoethanolamine (n-C16:0) [periplasm] -> 2-Acyl-sn-glycero-3-phosphoethanolamine (n-C16:0) [cytosol]
   Genes: WP_003337027.1

11. 2-Acyl-sn-glycero-3-phosphoethanolamine (n-C16:1) transporter via facilitated diffusion (periplasm)
   2-Acyl-sn-glycero-3-phosphoethanolamine (n-C16:1) [periplasm] -> 2-Acyl-sn-glycero-3-phosphoethanolamine (n-C16:1) [cytosol]
   Genes: WP_003337027.1

12. 2-Acyl-sn-glycero-3-phosphoethanolamine (n-C18:0) transporter via facilitated diffusion (periplasm)
   2-Acyl-sn-glycero-3-phosphoethanolamine (n-C18:0) [periplasm] -> 2-Acyl-sn-glycero-3-phosphoethanolamine (n-C18:0) [cytosol]
   Genes: WP_003337027.1

13. 2-Acyl-sn-glycero-3-phosphoethanolamine (n-C18:1) transporter via facilitated diffusion (periplasm)
   2-Acyl-sn-glycero-3-phosphoethanolamine (n-C18:1) [periplasm] -> 2-Acyl-sn-glycero-3-phosphoethanolamine (n-C18:1) [cytosol]
   Genes: WP_003337027.1

14. 2-Acyl-sn-glycero-3-phosphoglycerol (n-C12:0) transporter via facilitated diffusion (periplasm)
   2-Acyl-sn-glycero-3-phosphoglycerol (n-C12:0) [periplasm] -> 2-Acyl-sn-glycero-3-phosphoglycerol (n-C12:0) [cytosol]
   Genes: WP_003337027.1

15. 2-Acyl-sn-glycero-3-phosphoglycerol (n-C14:0) transporter via facilitated diffusion (periplasm)
   2-Acyl-sn-glycero-3-phosphoglycerol (n-C14:0) [periplasm] -> 2-Acyl-sn-glycero-3-phosphoglycerol (n-C14:0) [cytosol]
   Genes: WP_003337027.1

16. 2-Acyl-sn-glycero-3-phosphoglycerol (n-C14:1) transporter via facilitated diffusion (periplasm)
   2-Acyl-sn-glycero-3-phosphoglycerol (n-C14:1) [periplasm] -> 2-Acyl-sn-glycero-3-phosphoglycerol (n-C14:1) [cytosol]
   Genes: WP_003337027.1

17. 2-Acyl-sn-glycero-3-phosphoglycerol (n-C16:0) transporter via facilitated diffusion (periplasm)
   2-Acyl-sn-glycero-3-phosphoglycerol (n-C16:0) [periplasm] -> 2-Acyl-sn-glycero-3-phosphoglycerol (n-C16:0) [cytosol]
   Genes: WP_003337027.1

18. 2-Acyl-sn-glycero-3-phosphoglycerol (n-C16:1) transporter via facilitated diffusion (periplasm)
   2-Acyl-sn-glycero-3-phosphoglycerol (n-C16:1) [periplasm] -> 2-Acyl-sn-glycero-3-phosphoglycerol (n-C16:1) [cytosol]
   Genes: WP_003337027.1

19. 2-Acyl-sn-glycero-3-phosphoglycerol (n-C18:0) transporter via facilitated diffusion (periplasm)
   2-Acyl-sn-glycero-3-phosphoglycerol (n-C18:0) [periplasm] -> 2-Acyl-sn-glycero-3-phosphoglycerol (n-C18:0) [cytosol]
   Genes: WP_003337027.1

20. 2-Acyl-sn-glycero-3-phosphoglycerol (n-C18:1) transporter via facilitated diffusion (periplasm)
   2-Acyl-sn-glycero-3-phosphoglycerol (n-C18:1) [periplasm] -> 2-Acyl-sn-glycero-3-phosphoglycerol (n-C18:1) [cytosol]
   Genes: WP_003337027.1

21. D Glycerate 2 phosphate phosphate antiporter periplasm
   Phosphate [cytosol] + D-Glycerate 2-phosphate [periplasm] -> D-Glycerate 2-phosphate [cytosol] + Phosphate [periplasm]
   Genes: WP_003334089.1

22. 3OXOADPt LPAREN pp RPAREN
   H+ [periplasm] + 3-Oxoadipate [periplasm] <-> H+ [cytosol] + 3-Oxoadipate [cytosol]

23. 3 Phospho D glycerate phosphate antiporter periplasm
   Phosphate [cytosol] + 3-Phospho-D-glycerate [periplasm] -> 3-Phospho-D-glycerate [cytosol] + Phosphate [periplasm]
   Genes: WP_003334089.1

24. 4-hydroxybenzoaldehyde transport in via proton symport  (periplasm)
   H+ [periplasm] + 4-Hydroxybenzaldehyde [periplasm] -> H+ [cytosol] + 4-Hydroxybenzaldehyde [cytosol]

25. 4 hydroxyphenylacetate transport in via proton symport periplasm
   H+ [periplasm] + 4-Hydroxyphenylacetate [periplasm] -> H+ [cytosol] + 4-Hydroxyphenylacetate [cytosol]
   Genes: WP_003337307.1

26. Adenine transport via proton symport (reversible) (periplasm)
   Adenine [periplasm] + H+ [periplasm] <-> Adenine [cytosol] + H+ [cytosol]
   Genes: WP_003335388.1 or WP_003337188.1

27. Adenosine transport in via proton symport (periplasm)
   Adenosine [periplasm] + H+ [periplasm] <-> Adenosine [cytosol] + H+ [cytosol]

28. L-arabinose transport via proton antiport (periplasm)
   L-Arabinose [cytosol] + H+ [periplasm] -> H+ [cytosol] + L-Arabinose [periplasm]
   Genes: WP_003334039.1

29. L-aspartate transport in via proton symport (periplasm)
   L-Aspartate [periplasm] + H+ [periplasm] -> L-Aspartate [cytosol] + H+ [cytosol]
   Genes: WP_003334152.1

30. Benzaldehyde transport in via proton symport (periplasm)
   H+ [periplasm] + Benzaldehyde [periplasm] -> H+ [cytosol] + Benzaldehyde [cytosol]

31. CO2 transporter via diffusion (periplasm)
   CO2 [periplasm] <-> CO2 [cytosol]
   Genes: none (spontaneous)

32. Chromate transport via ABC system (periplasm)
   ATP [cytosol] + H2O [cytosol] + Chromate [periplasm] -> ADP [cytosol] + H+ [cytosol] + Phosphate [cytosol] + Chromate [cytosol]
   Genes: WP_003333634.1 and WP_003333635.1 and WP_003333637.1 and WP_003333638.1

33. L-cysteine export via ABC system (cytoplasm to periplasm), EC 3.6.3.21
   ATP [cytosol] + L-Cysteine [cytosol] + H2O [cytosol] -> ADP [cytosol] + H+ [cytosol] + Phosphate [cytosol] + L-Cysteine [periplasm]
   Genes: WP_003337935.1 and WP_003337936.1

34. L-cysteine export via facilitated transport
   L-Cysteine [cytosol] -> L-Cysteine [periplasm]
   Genes: WP_003337417.1 or WP_003338040.1 or WP_022585118.1 or WP_022585971.1

35. Cytidine transport in via proton symport (periplasm)
   Cytidine [periplasm] + H+ [periplasm] <-> Cytidine [cytosol] + H+ [cytosol]

36. D-alanine transport in via proton symport (periplasm)
   D-Alanine [periplasm] + H+ [periplasm] -> D-Alanine [cytosol] + H+ [cytosol]

37. D-arabinose transport via proton antiport (periplasm)
   H+ [periplasm] + D Arabinose [cytosol] -> H+ [cytosol] + D Arabinose [periplasm]
   Genes: WP_003334039.1 or WP_041752395.1

38. Ethanol reversible transport via diffusion (periplasm)
   Ethanol [periplasm] <-> Ethanol [cytosol]
   Genes: none (spontaneous)

39. Fatty-acid--CoA ligase (isovalerate transport via vectoral Co-A coupling)
   ATP [cytosol] + CoA [cytosol] + H+ [periplasm] + 3-Methylbutanoic acid [periplasm] -> AMP [cytosol] + H+ [cytosol] + Diphosphate [cytosol] + Isovaleryl-CoA [cytosol]

40. Iron (II) transport via ABC system (GTP) (periplasm)
   GTP [cytosol] + H2O [cytosol] + Fe2+ [periplasm] -> Fe2+ [cytosol] + GDP [cytosol] + H+ [cytosol] + Phosphate [cytosol]
   Genes: WP_003338186.1

41. Iron (III) transport via ABC system (GTP) (periplasm)
   GTP [cytosol] + H2O [cytosol] + Fe3+ [periplasm] -> Fe3+ [cytosol] + GDP [cytosol] + H+ [cytosol] + Phosphate [cytosol]
   Genes: WP_003338186.1

42. D-gluconate transport via proton symport, reversible (periplasm)
   D-Gluconate [periplasm] + H+ [periplasm] <-> D-Gluconate [cytosol] + H+ [cytosol]
   Genes: WP_003338715.1

43. D-glucose transport in via proton symport (periplasm)
   D-Glucose [periplasm] + H+ [periplasm] -> D-Glucose [cytosol] + H+ [cytosol]
   Genes: WP_003334435.1 or WP_003338753.1

44. L-glutamate transport via proton symport, reversible (periplasm)
   L-Glutamate [periplasm] + H+ [periplasm] <-> L-Glutamate [cytosol] + H+ [cytosol]
   Genes: WP_003334152.1

45. Glycerol-3-phosphate : phosphate antiporter (periplasm)
   Phosphate [cytosol] + Glycerol 3-phosphate [periplasm] -> Glycerol 3-phosphate [cytosol] + Phosphate [periplasm]
   Genes: WP_003334089.1

46. Glycerol transport via channel (periplasm)
   Glycerol [cytosol] <-> Glycerol [periplasm]
   Genes: none (spontaneous)

47. Guanosine transport in via proton symport (periplasm)
   Guanosine [periplasm] + H+ [periplasm] -> Guanosine [cytosol] + H+ [cytosol]

48. Guanine transport in via proton symport (periplasm)
   Guanine [periplasm] + H+ [periplasm] -> Guanine [cytosol] + H+ [cytosol]
   Genes: WP_003335388.1

49. H2O transport via diffusion (periplasm)
   H2O [periplasm] <-> H2O [cytosol]
   Genes: none (spontaneous)

50. Hydrogen transport diffusion (periplasm)
   H2 [periplasm] <-> H2 [cytosol]
   Genes: none (spontaneous)

51. Indole transport via proton symport, irreversible (periplasm)
   H+ [cytosol] + Indole [cytosol] -> H+ [periplasm] + Indole [periplasm]
   Genes: WP_003334497.1

52. L-lysine transport in via proton symport (periplasm)
   H+ [periplasm] + L-Lysine [periplasm] -> H+ [cytosol] + L-Lysine [cytosol]
   Genes: WP_003336737.1

53. Melibiose transport in via antiport (periplasm)
   Melibiose [cytosol] + H+ [periplasm] -> H+ [cytosol] + Melibiose [periplasm]
   Genes: WP_003334039.1

54. Methanol reversible transport via diffusion (periplasm)
   Methanol [periplasm] <-> Methanol [cytosol]
   Genes: none (spontaneous)

55. Nitrogen exchange, diffusion (periplasm)
   Nitrogen [periplasm] <-> Nitrogen [cytosol]

56. Oxalate:Formate antiporter (periplasm)
   Formate [cytosol] + Oxalate [periplasm] <-> Oxalate [cytosol] + Formate [periplasm]

57. Phosphatidate transport via ABC system (n-C12:0, periplasm)
   ATP [cytosol] + H2O [cytosol] + 1,2-didodecanoyl-sn-glycerol 3-phosphate [cytosol] -> ADP [cytosol] + H+ [cytosol] + Phosphate [cytosol] + 1,2-didodecanoyl-sn-glycerol 3-phosphate [periplasm]
   Genes: WP_003333656.1 or WP_003335417.1 or WP_041752152.1

58. Phosphatidate transport via ABC system (n-C14:0, periplasm)
   ATP [cytosol] + H2O [cytosol] + 1,2-ditetradecanoyl-sn-glycerol 3-phosphate [cytosol] -> ADP [cytosol] + H+ [cytosol] + Phosphate [cytosol] + 1,2-ditetradecanoyl-sn-glycerol 3-phosphate [periplasm]
   Genes: WP_003333656.1 or WP_003335417.1 or WP_041752152.1

59. Phosphatidate transport via ABC system (n-C14:1, periplasm)
   ATP [cytosol] + H2O [cytosol] + 1,2-ditetradec-7-enoyl-sn-glycerol 3-phosphate [cytosol] -> ADP [cytosol] + H+ [cytosol] + Phosphate [cytosol] + 1,2-ditetradec-7-enoyl-sn-glycerol 3-phosphate [periplasm]
   Genes: WP_003333656.1 or WP_003335417.1 or WP_041752152.1

60. Phosphatidate transport via ABC system (n-C16:0, periplasm)
   ATP [cytosol] + H2O [cytosol] + 1,2-dihexadecanoyl-sn-glycerol 3-phosphate [cytosol] -> ADP [cytosol] + H+ [cytosol] + Phosphate [cytosol] + 1,2-dihexadecanoyl-sn-glycerol 3-phosphate [periplasm]
   Genes: WP_003333656.1 or WP_003335417.1 or WP_041752152.1

61. Phosphatidate transport via ABC system (n-C16:1, periplasm)
   ATP [cytosol] + H2O [cytosol] + 1,2-dihexadec-9-enoyl-sn-glycerol 3-phosphate [cytosol] -> ADP [cytosol] + H+ [cytosol] + Phosphate [cytosol] + 1,2-dihexadec-9-enoyl-sn-glycerol 3-phosphate [periplasm]
   Genes: WP_003333656.1 or WP_003335417.1 or WP_041752152.1

62. Phosphatidate transport via ABC system (n-C18:0, periplasm)
   ATP [cytosol] + H2O [cytosol] + 1,2-dioctadecanoyl-sn-glycerol 3-phosphate [cytosol] -> ADP [cytosol] + H+ [cytosol] + Phosphate [cytosol] + 1,2-dioctadecanoyl-sn-glycerol 3-phosphate [periplasm]
   Genes: WP_003333656.1 or WP_003335417.1 or WP_041752152.1

63. Phosphatidate transport via ABC system (n-C18:1, periplasm)
   ATP [cytosol] + H2O [cytosol] + 1,2-dioctadec-11-enoyl-sn-glycerol 3-phosphate [cytosol] -> ADP [cytosol] + H+ [cytosol] + Phosphate [cytosol] + 1,2-dioctadec-11-enoyl-sn-glycerol 3-phosphate [periplasm]
   Genes: WP_003333656.1 or WP_003335417.1 or WP_041752152.1

64. Phenylacetic acid transport via sodium symport MSF
   Sodium [periplasm] + Phenylacetic acid [periplasm] <-> Sodium [cytosol] + Phenylacetic acid [cytosol]

65. Phosphatidylethanolamine transport via ABC system (n-C12:0, periplasm)
   ATP [cytosol] + H2O [cytosol] + Phosphatidylethanolamine (didodecanoyl, n-C12:0) [cytosol] -> ADP [cytosol] + H+ [cytosol] + Phosphate [cytosol] + Phosphatidylethanolamine (didodecanoyl, n-C12:0) [periplasm]
   Genes: WP_003333656.1 or WP_003335417.1 or WP_041752152.1

66. Phosphatidylethanolamine transport via ABC system (n-C14:0, periplasm)
   ATP [cytosol] + H2O [cytosol] + Phosphatidylethanolamine (ditetradecanoyl, n-C14:0) [cytosol] -> ADP [cytosol] + H+ [cytosol] + Phosphate [cytosol] + Phosphatidylethanolamine (ditetradecanoyl, n-C14:0) [periplasm]
   Genes: WP_003333656.1 or WP_003335417.1 or WP_041752152.1

67. Phosphatidylethanolamine transport via ABC system (n-C14:1, periplasm)
   ATP [cytosol] + H2O [cytosol] + Phosphatidylethanolamine (ditetradec-7-enoyl, n-C14:1) [cytosol] -> ADP [cytosol] + H+ [cytosol] + Phosphate [cytosol] + Phosphatidylethanolamine (ditetradec-7-enoyl, n-C14:1) [periplasm]
   Genes: WP_003333656.1 or WP_003335417.1 or WP_041752152.1

68. Phosphatidylethanolamine transport via ABC system (n-C16:0, periplasm)
   ATP [cytosol] + H2O [cytosol] + Phosphatidylethanolamine (dihexadecanoyl, n-C16:0) [cytosol] -> ADP [cytosol] + H+ [cytosol] + Phosphate [cytosol] + Phosphatidylethanolamine (dihexadecanoyl, n-C16:0) [periplasm]
   Genes: WP_003333656.1 or WP_003335417.1 or WP_041752152.1

69. Phosphatidylethanolamine transport via ABC system (n-C16:1, periplasm)
   ATP [cytosol] + H2O [cytosol] + Phosphatidylethanolamine (dihexadec-9enoyl, n-C16:1) [cytosol] -> ADP [cytosol] + H+ [cytosol] + Phosphate [cytosol] + Phosphatidylethanolamine (dihexadec-9enoyl, n-C16:1) [periplasm]
   Genes: WP_003333656.1 or WP_003335417.1 or WP_041752152.1

70. Phosphatidylethanolamine transport via ABC system (n-C18:0, periplasm)
   ATP [cytosol] + H2O [cytosol] + Phosphatidylethanolamine (dioctadecanoyl, n-C18:0) [cytosol] -> ADP [cytosol] + H+ [cytosol] + Phosphate [cytosol] + Phosphatidylethanolamine (dioctadecanoyl, n-C18:0) [periplasm]
   Genes: WP_003333656.1 or WP_003335417.1 or WP_041752152.1

71. Phosphatidylethanolamine transport via ABC system (n-C18:1, periplasm)
   ATP [cytosol] + H2O [cytosol] + Phosphatidylethanolamine (dioctadec-11-enoyl, n-C18:1) [cytosol] -> ADP [cytosol] + H+ [cytosol] + Phosphate [cytosol] + Phosphatidylethanolamine (dioctadec-11-enoyl, n-C18:1) [periplasm]
   Genes: WP_003333656.1 or WP_003335417.1 or WP_041752152.1

72. Phosphoenolpyruvate phosphate antiporter periplasm
   Phosphate [cytosol] + Phosphoenolpyruvate [periplasm] -> Phosphoenolpyruvate [cytosol] + Phosphate [periplasm]
   Genes: WP_003334089.1

73. Cellobiose transport via PEPPyr PTS
   Phosphoenolpyruvate [cytosol] + Cellobiose [extracellular space] -> Pyruvate [cytosol] + 6pgg c [cytosol]
   Genes: (WP_003335289.1 and WP_003335290.1 and WP_003337030.1) or (WP_003335289.1 and WP_003335290.1 and WP_003337029.1 and WP_003337030.1 and WP_003337033.1) or (WP_003335289.1 and WP_003335290.1 and WP_003337342.1 and WP_003337344.1 and WP_081870809.1)

74. Salicin transport via PEPPyr  periplasm
   Phosphoenolpyruvate [cytosol] + Salicin [periplasm] -> Pyruvate [cytosol] + Salicin 6-phosphate [cytosol]

75. Phosphatidylglycerol transport via ABC system (n-C12:0, periplasm)
   ATP [cytosol] + H2O [cytosol] + Phosphatidylglycerol (didodecanoyl, n-C12:0) [cytosol] -> ADP [cytosol] + H+ [cytosol] + Phosphate [cytosol] + Phosphatidylglycerol (didodecanoyl, n-C12:0) [periplasm]
   Genes: WP_003333656.1 or WP_003335417.1 or WP_041752152.1

76. Phosphatidylglycerol transport via ABC system (n-C14:0, periplasm)
   ATP [cytosol] + H2O [cytosol] + Phosphatidylglycerol (ditetradecanoyl, n-C14:0) [cytosol] -> ADP [cytosol] + H+ [cytosol] + Phosphate [cytosol] + Phosphatidylglycerol (ditetradecanoyl, n-C14:0) [periplasm]
   Genes: WP_003333656.1 or WP_003335417.1 or WP_041752152.1

77. Phosphatidylglycerol transport via ABC system (n-C14:1, periplasm)
   ATP [cytosol] + H2O [cytosol] + Phosphatidylglycerol (ditetradec-7-enoyl, n-C14:1) [cytosol] -> ADP [cytosol] + H+ [cytosol] + Phosphate [cytosol] + Phosphatidylglycerol (ditetradec-7-enoyl, n-C14:1) [periplasm]
   Genes: WP_003333656.1 or WP_003335417.1 or WP_041752152.1

78. Phosphatidylglycerol transport via ABC system (n-C16:0, periplasm)
   ATP [cytosol] + H2O [cytosol] + Phosphatidylglycerol (dihexadecanoyl, n-C16:0) [cytosol] -> ADP [cytosol] + H+ [cytosol] + Phosphate [cytosol] + Phosphatidylglycerol (dihexadecanoyl, n-C16:0) [periplasm]
   Genes: WP_003333656.1 or WP_003335417.1 or WP_041752152.1

79. Phosphatidylglycerol transport via ABC system (n-C16:1, periplasm)
   ATP [cytosol] + H2O [cytosol] + Phosphatidylglycerol (dihexadec-9-enoyl, n-C16:1) [cytosol] -> ADP [cytosol] + H+ [cytosol] + Phosphate [cytosol] + Phosphatidylglycerol (dihexadec-9-enoyl, n-C16:1) [periplasm]
   Genes: WP_003333656.1 or WP_003335417.1 or WP_041752152.1

80. Phosphatidylglycerol transport via ABC system (n-C18:0, periplasm)
   ATP [cytosol] + H2O [cytosol] + Phosphatidylglycerol (dioctadecanoyl, n-C18:0) [cytosol] -> ADP [cytosol] + H+ [cytosol] + Phosphate [cytosol] + Phosphatidylglycerol (dioctadecanoyl, n-C18:0) [periplasm]
   Genes: WP_003333656.1 or WP_003335417.1 or WP_041752152.1

81. Phosphatidylglycerol transport via ABC system (n-C18:1, periplasm)
   ATP [cytosol] + H2O [cytosol] + Phosphatidylglycerol (dioctadec-11-enoyl, n-C18:1) [cytosol] -> ADP [cytosol] + H+ [cytosol] + Phosphate [cytosol] + Phosphatidylglycerol (dioctadec-11-enoyl, n-C18:1) [periplasm]
   Genes: WP_003333656.1 or WP_003335417.1 or WP_041752152.1

82. Phosphatidylglycerophosphate transport via ABC system (n-C12:0, periplasm)
   ATP [cytosol] + H2O [cytosol] + Phosphatidylglycerophosphate (didodecanoyl, n-C12:0) [cytosol] -> ADP [cytosol] + H+ [cytosol] + Phosphate [cytosol] + Phosphatidylglycerophosphate (didodecanoyl, n-C12:0) [periplasm]
   Genes: WP_003333656.1 or WP_003335417.1 or WP_041752152.1

83. Phosphatidylglycerophosphate transport via ABC system (n-C14:0, periplasm)
   ATP [cytosol] + H2O [cytosol] + Phosphatidylglycerophosphate (ditetradecanoyl, n-C14:0) [cytosol] -> ADP [cytosol] + H+ [cytosol] + Phosphate [cytosol] + Phosphatidylglycerophosphate (ditetradecanoyl, n-C14:0) [periplasm]
   Genes: WP_003333656.1 or WP_003335417.1 or WP_041752152.1

84. Phosphatidylglycerophosphate transport via ABC system (n-C14:1, periplasm)
   ATP [cytosol] + H2O [cytosol] + Phosphatidylglycerophosphate (ditetradec-7-enoyl, n-C14:1) [cytosol] -> ADP [cytosol] + H+ [cytosol] + Phosphate [cytosol] + Phosphatidylglycerophosphate (ditetradec-7-enoyl, n-C14:1) [periplasm]
   Genes: WP_003333656.1 or WP_003335417.1 or WP_041752152.1

85. Phosphatidylglycerophosphate transport via ABC system (n-C16:0, periplasm)
   ATP [cytosol] + H2O [cytosol] + Phosphatidylglycerophosphate (dihexadecanoyl, n-C16:0) [cytosol] -> ADP [cytosol] + H+ [cytosol] + Phosphate [cytosol] + Phosphatidylglycerophosphate (dihexadecanoyl, n-C16:0) [periplasm]
   Genes: WP_003333656.1 or WP_003335417.1 or WP_041752152.1

86. Phosphatidylglycerophosphate transport via ABC system (n-C16:1, periplasm)
   ATP [cytosol] + H2O [cytosol] + Phosphatidylglycerophosphate (dihexadec-9-enoyl, n-C16:1) [cytosol] -> ADP [cytosol] + H+ [cytosol] + Phosphate [cytosol] + Phosphatidylglycerophosphate (dihexadec-9-enoyl, n-C16:1) [periplasm]
   Genes: WP_003333656.1 or WP_003335417.1 or WP_041752152.1

87. Phosphatidylglycerophosphate transport via ABC system (n-C18:0, periplasm)
   ATP [cytosol] + H2O [cytosol] + Phosphatidylglycerophosphate (dioctadecanoyl, n-C18:0) [cytosol] -> ADP [cytosol] + H+ [cytosol] + Phosphate [cytosol] + Phosphatidylglycerophosphate (dioctadecanoyl, n-C18:0) [periplasm]
   Genes: WP_003333656.1 or WP_003335417.1 or WP_041752152.1

88. Phosphatidylglycerophosphate transport via ABC system (n-C18:1, periplasm)
   ATP [cytosol] + H2O [cytosol] + Phosphatidylglycerophosphate (dioctadec-11-enoyl, n-C18:1) [cytosol] -> ADP [cytosol] + H+ [cytosol] + Phosphate [cytosol] + Phosphatidylglycerophosphate (dioctadec-11-enoyl, n-C18:1) [periplasm]
   Genes: WP_003333656.1 or WP_003335417.1 or WP_041752152.1

89. Na+/Propionate symporter (periplasm)
   Sodium [periplasm] + Propionate (n-C3:0) [periplasm] -> Sodium [cytosol] + Propionate (n-C3:0) [cytosol]

90. Putrescine transport via ABC system (periplasm), EC 3.6.3.31
   ATP [cytosol] + H2O [cytosol] + Putrescine [periplasm] -> ADP [cytosol] + H+ [cytosol] + Phosphate [cytosol] + Putrescine [cytosol]
   Genes: WP_041752520.1 or (WP_003334173.1 and WP_003334174.1 and WP_003334176.1 and WP_003334177.1)

91. D-ribose transport via ABC system (periplasm), EC 3.6.3.17
   ATP [cytosol] + H2O [cytosol] + D-Ribose [periplasm] -> ADP [cytosol] + H+ [cytosol] + Phosphate [cytosol] + D-Ribose [cytosol]
   Genes: WP_003336078.1 or (WP_003334457.1 and WP_003334696.1 and WP_003334697.1 and WP_003334699.1)

92. Salmochelin S4 transport via ABC system periplasm
   ATP [cytosol] + H2O [cytosol] + Salmochelin-S4 [cytosol] -> ADP [cytosol] + H+ [cytosol] + Phosphate [cytosol] + Salmochelin-S4 [periplasm]
   Genes: WP_081870821.1

93. L-serine via sodium symport (periplasm)
   Sodium [periplasm] + L-Serine [periplasm] -> Sodium [cytosol] + L-Serine [cytosol]
   Genes: WP_022584755.1

94. Sulfite transport via ABC system (periplasm)
   ATP [cytosol] + H2O [cytosol] + Sulfite [periplasm] -> ADP [cytosol] + H+ [cytosol] + Phosphate [cytosol] + Sulfite [cytosol]
   Genes: WP_003333634.1 and WP_003333635.1 and WP_003333637.1 and WP_003333638.1

95. Spermidine transport via ABC system (periplasm), EC 3.6.3.31
   ATP [cytosol] + H2O [cytosol] + Spermidine [periplasm] -> ADP [cytosol] + H+ [cytosol] + Phosphate [cytosol] + Spermidine [cytosol]
   Genes: WP_003334173.1 and WP_003334174.1 and WP_003334176.1 and WP_003334177.1

96. Taurine transport via ABC system (periplasm), EC 3.6.3.36
   ATP [cytosol] + H2O [cytosol] + Taurine [periplasm] -> ADP [cytosol] + H+ [cytosol] + Phosphate [cytosol] + Taurine [cytosol]

97. L-threonine  via sodium symport (periplasm)
   Sodium [periplasm] + L-Threonine [periplasm] -> Sodium [cytosol] + L-Threonine [cytosol]
   Genes: WP_022584755.1

98. L-tyrosine reversible transport via proton symport (periplasm)
   H+ [periplasm] + L-Tyrosine [periplasm] <-> H+ [cytosol] + L-Tyrosine [cytosol]
   Genes: WP_003336334.1

99. UHBZ1t LPAREN pp RPAREN
   H+ [periplasm] + 4-Hydroxybenzoate [periplasm] <-> 4-Hydroxybenzoate [cytosol] + H+ [cytosol]
   Genes: WP_003338823.1

100. Xanthine transport in via proton symport (periplasm)
   H+ [periplasm] + Xanthine [periplasm] -> H+ [cytosol] + Xanthine [cytosol]
   Genes: WP_003335388.1

101. Xanthine reversible transport (periplasm)
   Xanthine [periplasm] <-> Xanthine [cytosol]

102. L-xylulose transport in via proton symport (periplasm)
   H+ [periplasm] + L-Xylulose [periplasm] -> H+ [cytosol] + L-Xylulose [cytosol]

103. Glutathione export via ABC system (cytoplasm to periplasm)
   ATP [cytosol] + Reduced glutathione [cytosol] + H2O [cytosol] -> ADP [cytosol] + H+ [cytosol] + Phosphate [cytosol] + Reduced glutathione [periplasm]
   Genes: WP_003334163.1 or (WP_003337935.1 and WP_003337936.1)

104. Reduced glutathione via ABC system (periplasm)
   ATP [cytosol] + H2O [cytosol] + Reduced glutathione [periplasm] -> ADP [cytosol] + Reduced glutathione [cytosol] + H+ [cytosol] + Phosphate [cytosol]

105. Lactose transport via proton aniport (periplasm)
   Lactose [cytosol] + H+ [periplasm] -> H+ [cytosol] + Lactose [periplasm]
   Genes: WP_003334039.1

106. Lactose transport via proton symport (periplasm)
   H+ [periplasm] + Lactose [periplasm] <-> H+ [cytosol] + Lactose [cytosol]